One subsystem of EMBL GEMs Enterococcus devriesei DSM 22802, a genome-scale metabolic model of Enterococcus devriesei DSM 22802: 4 reactions and 3 genes.
The model file names no subsystems; reactions are grouped by the subsystem or pathway that their identifiers have in BiGG, VMH, KEGG or MetaCyc, so a group may be only a fragment of its pathway.

- Allantoin [extracellular space] + H+ [extracellular space] <=> Allantoin [cytosol] + H+ [cytosol]. Allantoin transport in via proton symport, no gene assigned.
- ATP + Deoxyadenosine => ADP + DAMP + H+ in the cytosol. Deoxyadenosine kinase (EC 2.7.1.76), encoded by ACWOEV_RS05775 [WP_071862500_1].
- Guanosine + H2O => Guanine + D-Ribose in the cytosol. Gnnuc (EC 3.2.2.8), encoded by ACWOEV_RS07440 [WP_071861272_1].
- ATP + IDP => ADP + ITP in the cytosol. Nucleoside diphosphate kinase  ATPIDP (EC 2.7.4.6), encoded by ndk [WP_071863286_1].

Genes: ACWOEV_RS05775, ACWOEV_RS07440, ndk

Subsystem: Purine metabolism